Pathway: Naphthalene degradation - Streptomonospora nanhaiensis
KEGG pathway snah00626
Organism: Streptomonospora nanhaiensis (Prokaryotes > Bacteria > Actinomycetota > Streptomonospora)
Projected from a reference pathway through KEGG orthologs, so not all of it need apply to this organism.
Class: Metabolism > Xenobiotics biodegradation and metabolism

Reactions
1-Hydroxymethylnaphthalene => 1-Naphthaldehyde. 1-Hydroxymethylnaphthalene + NAD+ <=> 1-Naphthaldehyde + NADH + H+ (R06917, EC 1.1.1.1). Catalysed by S-(hydroxymethyl)glutathione dehydrogenase / alcohol dehydrogenase: OUQ99_16000; alcohol dehydrogenase, propanol-preferring: OUQ99_21245.
(2-Naphthyl)methanol => 2-Naphthaldehyde. (2-Naphthyl)methanol + NAD+ <=> 2-Naphthaldehyde + NADH + H+ (R06927, EC 1.1.1.1). Catalysed by S-(hydroxymethyl)glutathione dehydrogenase / alcohol dehydrogenase: OUQ99_16000; alcohol dehydrogenase, propanol-preferring: OUQ99_21245.
